Pyridoxal 5'-phosphate salvage in Rhodotorula graminis WP1

Class: Cofactor metabolism. Proteins placed by automatic annotation (unreviewed entries).

Other members. Genes: RHOBADRAFT_56332 (A0A0P9EJX3)
